RNA biosynthesis > transcriptional regulation > transcriptional repression > PPD-KIX repressor complex > component KIX
Triticum turgidum, MapMan bin assignment (PLAZA 5.0)

Identifier: 15.5.51.7.2
Parent bin: RNA biosynthesis > transcriptional regulation > transcriptional repression > PPD-KIX repressor complex

Genes assigned to this bin (1):
- TRITD3Av1G244090
